Organism: Streptococcus australis ATCC 700641. Proteins placed by automatic annotation (unreviewed entries).

Member: tRNA (guanine(46)-N(7))-methyltransferase (EC 2.1.1.33). Genes: trmB (HMPREF9421_1998, E7SD62)
  guanosine(46) in tRNA + S-adenosyl-L-methionine = N(7)-methylguanosine(46) in tRNA + S-adenosyl-L-homocysteine [RHEA:42708]

Pathway: N(7)-methylguanine-tRNA biosynthesis (trna modification) in Streptococcus australis ATCC 700641.
